Pathway: Polyketide sugar unit biosynthesis - Streptomyces cinnabarinus
KEGG pathway scir00523
Organism: Streptomyces cinnabarinus (Prokaryotes > Bacteria > Actinomycetota > Streptomyces)
Genes are placed on KEGG's reference pathway by orthology. The organism may not use every step.
Class: Metabolism > Metabolism of terpenoids and polyketides

dTDP-L-Rha biosynthesis, Glc-1P => dTDP-L-Rha (module M00793, complete in this genome):
1. D-Glucose 1-phosphate => dTDP-glucose. dTTP + D-Glucose 1-phosphate <=> Diphosphate + dTDP-glucose (R02328, EC 2.7.7.24). Catalysed by glucose-1-phosphate thymidylyltransferase: rfbA (STRCI_006090), STRCI_006231, STRCI_007422.
2. dTDP-glucose => dTDP-4-oxo-6-deoxy-D-glucose. dTDP-glucose <=> dTDP-4-oxo-6-deoxy-D-glucose + H2O (R06513, EC 4.2.1.46). Catalysed by dTDP-glucose 4,6-dehydratase: rfbB (STRCI_006091), rfbB (STRCI_006232), rfbB (STRCI_007423).
3. dTDP-4-oxo-6-deoxy-D-glucose <=> dTDP-4-dehydro-beta-L-rhamnose (R06514, EC 5.1.3.13). Catalysed by dTDP-4-dehydrorhamnose 3,5-epimerase: rfbC (STRCI_006089), rfbC (STRCI_007428).
4. dTDP-4-dehydro-beta-L-rhamnose => dTDP-L-rhamnose. dTDP-L-rhamnose + NADP+ <=> dTDP-4-dehydro-beta-L-rhamnose + NADPH + H+ (R02777, EC 1.1.1.133). Catalysed by dTDP-4-dehydrorhamnose reductase: rfbD (STRCI_007424).

dTDP-L-olivose biosynthesis (module M00801, partly present):
1. dTDP-4-oxo-6-deoxy-D-glucose => dTDP-3,4-dioxo-2,6-dideoxy-D-glucose. dTDP-4-oxo-6-deoxy-D-glucose <=> dTDP-3,4-dioxo-2,6-dideoxy-D-glucose + H2O (R05518, EC 4.2.1.159). Catalysed by dTDP-4-dehydro-6-deoxy-alpha-D-glucopyranose 2,3-dehydratase: STRCI_006074.
2. dTDP-3,4-dioxo-2,6-dideoxy-D-glucose => dTDP-4-oxo-2,6-dideoxy-D-glucose. dTDP-3,4-dioxo-2,6-dideoxy-D-glucose + NADPH + H+ <=> dTDP-4-oxo-2,6-dideoxy-D-glucose + NADP+ (R05526, EC 1.1.1.384). Catalysed by dTDP-3,4-didehydro-2,6-dideoxy-alpha-D-glucose 3-reductase: STRCI_006073.
3. dTDP-4-oxo-2,6-dideoxy-D-glucose => dTDP-4-oxo-2,6-dideoxy-L-mannose. Reaction R08597. No gene is listed for this step.
4. dTDP-4-oxo-2,6-dideoxy-L-mannose => dTDP-L-olivose. Reaction R06434. No gene is listed for this step.

Further reactions:
* dTDP-6-deoxy-beta-L-talose <=> dTDP-L-rhamnose (R10279, EC 5.1.3.25). Catalysed by dTDP-L-rhamnose 4-epimerase: STRCI_006281.

Compounds on the reference map, across all species:
D-Glucose 1-phosphate; dTDP-4-dehydro-beta-L-rhamnose; dTDP-glucose; dTDP-6-deoxy-beta-L-talose; dTDP-L-rhamnose; dTDP-4-amino-4,6-dideoxy-D-glucose; dTDP-D-glucuronate; dTDP-3,4-dioxo-2,6-dideoxy-D-glucose; dTDP-D-fucose; dTDP-4-dimethylamino-4,6-dideoxy-5-C-methyl-D-allose; dTDP-4-oxo-5-C-methyl-L-rhamnose; dTDP-4-amino-4,6-dideoxy-5-C-methyl-D-allose; dTDP-4-oxo-6-deoxy-D-glucose; dTDP-3-oxo-6-deoxy-D-glucose; dTDP-3-oxo-4,6-dideoxy-D-glucose; dTDP-3-amino-3,4,6-trideoxy-D-glucose; dTDP-D-desosamine; dTDP-6-deoxy-D-allose; dTDP-3-methyl-4-oxo-2,6-dideoxy-L-allose; dTDP-L-mycarose; Maltol; dTDP-L-megosamine; dTDP-L-olivose; dTDP-L-oleandrose; dTDP-4-oxo-2,6-dideoxy-D-glucose; dTDP-3-amino-3,6-dideoxy-D-glucose; dTDP-4-oxo-6-deoxy-D-allose; dTDP-4-oxo-2,6-dideoxy-L-mannose; dTDP-4-oxo-2,6-dideoxy-D-allose; dTDP-D-mycaminose; dTDP-3-amino-2,3,6-trideoxy-4-keto-D-glucose; dTDP-5-dimethyl-L-lyxose; dTDP-3-oxo-2,6-dideoxy-D-glucose; dTDP-2,6-dideoxy-D-kanosamine; dTDP-D-angolosamine; dTDP-4-oxo-2,3,6-trideoxy-D-glucose; dTDP-4-amino-2,3,4,6-tetradeoxy-D-glucose; dTDP-D-forosamine; dTDP-3-methyl-4-oxo-2,6-dideoxy-D-glucose; dTDP-3-amino-3,6-dideoxy-alpha-D-galactopyranose; dTDP-3-dimethylamino-3,6-dideoxy-alpha-D-galactopyranose; dTDP-3-dehydro-6-deoxy-alpha-D-galactopyranose; dTDP-3-acetamido-3,6-dideoxy-alpha-D-galactopyranose; dTDP-alpha-D-fucofuranose; dTDP-3-O-methyl-4-oxo-2,6-dideoxy-L-mannose; dTDP-3-N,N-dimethylamino-2,3,6-trideoxy-4-keto-D-glucose; dTDP-3-N,N-dimethylamino-4-oxo-2,3,6-trideoxy-L-allose; dTDP-4-hydroxyamino-4,6-dideoxy-alpha-D-glucose; dTDP-4-deoxy-4-thio-alpha-D-digitoxose; dTDP-3-O-methyl-beta-L-rhamnose; dTDP-4-oxo-alpha-D-xylose; dTDP-4-oxo-2-deoxy-alpha-D-pentos-2-ene; dTDP-4-oxo-2-deoxy-beta-L-xylose; dTDP-4-amino-2,4-dideoxy-beta-L-xylose; dTDP-4-methylamino-2,4-dideoxy-beta-L-xylose; dTDP-4-ethylamino-3-O-methyl-2,4-dideoxy-L-threo-pentopyranose; dTDP-3-methyl-4-oxo-alpha-D-ribopyranose; dTDP-madurosamine

Modules complete in this genome:
* dTDP-L-Rha biosynthesis, Glc-1P => dTDP-L-Rha (M00793)

Related pathways:
* Novobiocin biosynthesis; Amino sugar and nucleotide sugar metabolism; Streptomycin biosynthesis; Biosynthesis of enediyne antibiotics
